(S)-allantoin degradation in Nonomuraea polychroma

Class: Nitrogen metabolism. Proteins placed by automatic annotation (unreviewed entries).

Sub-pathway: (S)-ureidoglycolate from allantoate (aminidohydrolase route)
Step 1 of 1: allantoicase (EC 3.5.3.4). Genes: alc (EDD27_1782, A0A438M0U8)
  allantoate + H2O = (S)-ureidoglycolate + urea [RHEA:11016]
